Organism: Psychrobacter piechaudii. Proteins placed by automatic annotation (unreviewed entries).

Sub-pathway: L-serine from 3-phospho-D-glycerate
Step 1 of 3: phosphoglycerate dehydrogenase (EC 1.1.1.95); 2-oxoglutarate reductase (EC 1.1.1.399). Genes: serA (A1232T_00950, A0A1R4GQ49)
  (2R)-3-phosphoglycerate + NAD(+) = 3-phosphooxypyruvate + NADH + H(+) [RHEA:12641]
  (R)-2-hydroxyglutarate + NAD(+) = 2-oxoglutarate + NADH + H(+) [RHEA:49612]
Step 2 of 3: phosphoserine transaminase (EC 2.6.1.52). Genes: serC (A1232T_02096, A0A1R4GXH3)
  O-phospho-L-serine + 2-oxoglutarate = 3-phosphooxypyruvate + L-glutamate [RHEA:14329]
  4-(phosphooxy)-L-threonine + 2-oxoglutarate = (R)-3-hydroxy-2-oxo-4-phosphooxybutanoate + L-glutamate [RHEA:16573]
Step 3 of 3: phosphoserine phosphatase (EC 3.1.3.3). Genes: serB (A1232T_01315, A0A1R4GTZ4)
  O-phospho-D-serine + H2O = D-serine + phosphate [RHEA:24873]
  O-phospho-L-serine + H2O = L-serine + phosphate [RHEA:21208]

Pathway: L-serine biosynthesis (amino-acid biosynthesis) in Psychrobacter piechaudii.
